A KEGG organism pathway
Organism: Shewanella eurypsychrophilus (Prokaryotes > Bacteria > other Gammaproteobacteria > Shewanella)
The steps and any description are KEGG's general ones. This genome's genes are matched to them by orthology.

## Reaction sequence 1
1) Phosphoenolpyruvate + CO2 => Oxaloacetate. Orthophosphate + Oxaloacetate <=> H2O + Phosphoenolpyruvate + CO2 (R00345, EC 4.1.1.31). Catalysed by phosphoenolpyruvate carboxylase: ppc (FM038_023415).
2) Oxaloacetate => (S)-Malate. (S)-Malate + NAD+ <=> Oxaloacetate + NADH + H+ (R00342, EC 1.1.1.37). Catalysed by malate dehydrogenase: mdh (FM038_004780).

## Reaction sequence 2 (genes listed for only part of it)
1) CO2 + D-Ribulose 1,5-bisphosphate => 3-Phospho-D-glycerate. Reaction R00024. No gene is listed for this step.
2) 3-Phospho-D-glycerate => 3-Phospho-D-glyceroyl phosphate. ATP + 3-Phospho-D-glycerate <=> ADP + 3-Phospho-D-glyceroyl phosphate (R01512, EC 2.7.2.3). Catalysed by phosphoglycerate kinase: FM038_004400.
3) 3-Phospho-D-glyceroyl phosphate => D-Glyceraldehyde 3-phosphate. D-Glyceraldehyde 3-phosphate + Orthophosphate + NAD+ <=> 3-Phospho-D-glyceroyl phosphate + NADH + H+ (R01061, EC 1.2.1.12). Catalysed by glyceraldehyde 3-phosphate dehydrogenase (phosphorylating): FM038_012115, gap (FM038_012125).
4) D-Glyceraldehyde 3-phosphate <=> Glycerone phosphate (R01015, EC 5.3.1.1). Catalysed by triosephosphate isomerase (TIM): tpiA (FM038_018555).
5) D-Glyceraldehyde 3-phosphate + Glycerone phosphate => D-Fructose 1,6-bisphosphate. D-Fructose 1,6-bisphosphate <=> Glycerone phosphate + D-Glyceraldehyde 3-phosphate (R01068, EC 4.1.2.13). Catalysed by fructose-bisphosphate aldolase, class II: fba (FM038_004405).
6) D-Fructose 1,6-bisphosphate => D-Fructose 6-phosphate. D-Fructose 1,6-bisphosphate + H2O <=> D-Fructose 6-phosphate + Orthophosphate (R00762, EC 3.1.3.11). Catalysed by fructose-1,6-bisphosphatase I: FM038_004030.
7) D-Fructose 6-phosphate + D-Glyceraldehyde 3-phosphate <=> D-Erythrose 4-phosphate + D-Xylulose 5-phosphate (R01067, EC 2.2.1.1). Catalysed by transketolase: tkt (FM038_004390).
8) D-Erythrose 4-phosphate + Glycerone phosphate => Sedoheptulose 1,7-bisphosphate. Sedoheptulose 1,7-bisphosphate <=> Glycerone phosphate + D-Erythrose 4-phosphate (R01829, EC 4.1.2.13). Catalysed by fructose-bisphosphate aldolase, class II: fba.
9) From the product of step 7: D-Erythrose 4-phosphate + D-Fructose 6-phosphate => Sedoheptulose 7-phosphate + D-Glyceraldehyde 3-phosphate. Sedoheptulose 7-phosphate + D-Glyceraldehyde 3-phosphate <=> D-Erythrose 4-phosphate + D-Fructose 6-phosphate (R08575, EC 2.2.1.2). Catalysed by transaldolase: tal (FM038_006110).
10) From the product of step 8: Sedoheptulose 1,7-bisphosphate => Sedoheptulose 7-phosphate. Reaction R01845. No gene is listed for this step.
11) Sedoheptulose 7-phosphate + D-Glyceraldehyde 3-phosphate <=> D-Ribose 5-phosphate + D-Xylulose 5-phosphate (R01641, EC 2.2.1.1). Catalysed by transketolase: tkt.
12) D-Ribose 5-phosphate <=> D-Ribulose 5-phosphate (R01056, EC 5.3.1.6). Catalysed by ribose 5-phosphate isomerase A: rpiA (FM038_004550).
13) From the product of step 11: D-Xylulose 5-phosphate => D-Ribulose 5-phosphate. D-Ribulose 5-phosphate <=> D-Xylulose 5-phosphate (R01529, EC 5.1.3.1). Catalysed by ribulose-phosphate 3-epimerase: rpe (FM038_023315).
14) D-Ribulose 5-phosphate => D-Ribulose 1,5-bisphosphate. ATP + D-Ribulose 5-phosphate <=> ADP + D-Ribulose 1,5-bisphosphate (R01523, EC 2.7.1.19). Catalysed by phosphoribulokinase: FM038_021160.

## Further reactions
- Oxaloacetate => Phosphoenolpyruvate. ATP + Oxaloacetate <=> ADP + Phosphoenolpyruvate + CO2 (R00341, EC 4.1.1.49). Catalysed by phosphoenolpyruvate carboxykinase (ATP): FM038_024305.
- (S)-Malate <=> Pyruvate + CO2. (S)-Malate + NADP+ <=> Pyruvate + CO2 + NADPH + H+ (R00216, EC 1.1.1.40). Catalysed by malate dehydrogenase (oxaloacetate-decarboxylating)(NADP+): FM038_011550, FM038_022645.

Name of this pathway: Carbon fixation in photosynthetic organisms - Shewanella eurypsychrophilus
KEGG pathway seur00710
Class: Metabolism > Energy metabolism

## Modules complete in this genome
- CAM (Crassulacean acid metabolism), dark (M00168)
